Root structure development

Organism: Phyllostachys edulis
Source: Plant Reactome R-PED-9640032; GO: root development (GO:0048364)

Inferred computationally, by protein orthology, from the curated rice pathway; names of forms and residue numbers follow that pathway's proteins.

Parent pathway: Vegetative structure development
Sub-pathways:
- Development of root hair
- Primary root development
- Crown root development
- Lateral root development
- Root elongation

Participating genes (sub-pathways included) (82): PH01000002G3110, PH01000004G3230, PH01000005G2200, PH01000016G0700, PH01000018G0940, PH01000022G1180, PH01000025G1600, PH01000033G1790, PH01000035G0470, PH01000042G1430, PH01000046G0220, PH01000050G0440, PH01000054G2420, PH01000059G0730, PH01000062G1480, PH01000080G0540, PH01000083G0540, PH01000083G1270, PH01000090G0510, PH01000093G0670, PH01000147G0600, PH01000158G0940, PH01000173G0090, PH01000195G0610, PH01000214G1340, PH01000222G0180, PH01000227G0020, PH01000235G0600, PH01000241G0070, PH01000244G0440, PH01000245G0260, PH01000259G1120, PH01000271G0300, PH01000277G0820, PH01000339G0320, PH01000368G1010, PH01000373G0290, PH01000384G0170, PH01000413G0700, PH01000429G1070, PH01000464G0470, PH01000483G0220, PH01000497G0760, PH01000502G0520, PH01000503G0730, PH01000554G0550, PH01000623G0440, PH01000627G0150, PH01000630G0440, PH01000633G0720, PH01000667G0020, PH01000676G0500, PH01000770G0720, PH01000780G0630, PH01000899G0100, PH01000943G0520, PH01000944G0600, PH01001010G0020, PH01001141G0110, PH01001210G0540, PH01001222G0340, PH01001310G0310, PH01001365G0510, PH01001371G0320, PH01001555G0390, PH01001587G0080, PH01001592G0190, PH01001631G0340, PH01001690G0310, PH01001792G0060, PH01002160G0180, PH01002204G0220, PH01002699G0130, PH01002857G0060, PH01002889G0070, PH01003159G0070, PH01003226G0090, PH01003432G0030, PH01004448G0020, PH01004676G0030, PH01005193G0070, PH01007612G0010